Solute transport > carrier-mediated transport > APC superfamily > AAAP family > amino acid transporter (ANT)
Medicago truncatula, MapMan bin assignment (PLAZA 5.0)

Identifier: 24.2.3.4.4
Parent bin: Solute transport > carrier-mediated transport > APC superfamily > AAAP family

Genes assigned to this bin (3):
- Medtr5g024300
- Medtr7g107090
- Medtr8g073340
